Organism: Pseudoteredinibacter isoporae. Proteins placed by automatic annotation (unreviewed entries).

Sub-pathway: UDP-N-acetyl-alpha-D-glucosamine from N-acetyl-alpha-D-glucosamine 1-phosphate
Step 1 of 1: UDP-N-acetylglucosamine diphosphorylase (EC 2.7.7.23); glucosamine-1-phosphate N-acetyltransferase (EC 2.3.1.157). Genes: glmU (HNR48_000483, A0A7X0JQ68)
  N-acetyl-alpha-D-glucosamine 1-phosphate + UTP + H(+) = UDP-N-acetyl-alpha-D-glucosamine + diphosphate [RHEA:13509]
  alpha-D-glucosamine 1-phosphate + acetyl-CoA = N-acetyl-alpha-D-glucosamine 1-phosphate + CoA + H(+) [RHEA:13725]

Pathway: UDP-N-acetyl-alpha-D-glucosamine biosynthesis (nucleotide-sugar biosynthesis) in Pseudoteredinibacter isoporae.
